Organism: Arenibacter echinorum. Proteins placed by automatic annotation (unreviewed entries).

Sub-pathway: (S)-tetrahydrodipicolinate from L-aspartate
Step 1 of 4: aspartate kinase (EC 2.7.2.4). Genes: LV92_02468 (A0A327R3Z2)
  L-aspartate + ATP = 4-phospho-L-aspartate + ADP [RHEA:23776]
Step 1 of 4: aspartate kinase (EC 2.7.2.4); homoserine dehydrogenase (EC 1.1.1.3). Genes: LV92_00409 (A0A327RFC2)
  L-aspartate + ATP = 4-phospho-L-aspartate + ADP [RHEA:23776]
  L-homoserine + NAD(+) = L-aspartate 4-semialdehyde + NADH + H(+) [RHEA:15757]
  L-homoserine + NADP(+) = L-aspartate 4-semialdehyde + NADPH + H(+) [RHEA:15761]
Step 1 of 4: aspartate kinase (EC 2.7.2.4); homoserine dehydrogenase (EC 1.1.1.3). Genes: LV92_02900 (A0A327R2X0)
  L-aspartate + ATP = 4-phospho-L-aspartate + ADP [RHEA:23776]
  L-homoserine + NADP(+) = L-aspartate 4-semialdehyde + NADPH + H(+) [RHEA:15761]
  L-homoserine + NAD(+) = L-aspartate 4-semialdehyde + NADH + H(+) [RHEA:15757]
Step 2 of 4: aspartate-semialdehyde dehydrogenase (EC 1.2.1.11). Genes: asd (LV92_01113, A0A327RJV6)
  L-aspartate 4-semialdehyde + phosphate + NADP(+) = 4-phospho-L-aspartate + NADPH + H(+) [RHEA:24284]
Step 3 of 4: 4-hydroxy-tetrahydrodipicolinate synthase (EC 4.3.3.7). Genes: dapA (LV92_04217, A0A327QMS9)
  L-aspartate 4-semialdehyde + pyruvate = (2S,4S)-4-hydroxy-2,3,4,5-tetrahydrodipicolinate + H2O + H(+) [RHEA:34171]
Step 4 of 4: 4-hydroxy-tetrahydrodipicolinate reductase (EC 1.17.1.8). Genes: dapB (LV92_00234, A0A327REW5)
  (S)-2,3,4,5-tetrahydrodipicolinate + NAD(+) + H2O = (2S,4S)-4-hydroxy-2,3,4,5-tetrahydrodipicolinate + NADH + H(+) [RHEA:35323]
  (S)-2,3,4,5-tetrahydrodipicolinate + NADP(+) + H2O = (2S,4S)-4-hydroxy-2,3,4,5-tetrahydrodipicolinate + NADPH + H(+) [RHEA:35331]

Sub-pathway: DL-2,6-diaminopimelate from LL-2,6-diaminopimelate
Step 1 of 1: diaminopimelate epimerase (EC 5.1.1.7). Genes: dapF (LV92_04244, A0A327QMM5)
  (2S,6S)-2,6-diaminopimelate = meso-2,6-diaminopimelate [RHEA:15393]

Sub-pathway: L-lysine from DL-2,6-diaminopimelate
Step 1 of 1: diaminopimelate decarboxylase (EC 4.1.1.20). Genes: lysA (LV92_03433, A0A327R0H8)
  meso-2,6-diaminopimelate + H(+) = L-lysine + CO2 [RHEA:15101]

Pathway: L-lysine biosynthesis via DAP pathway (amino-acid biosynthesis) in Arenibacter echinorum.
